EMBL GEMs Tenuibacillus multivorans CGMCC 1 3442: Vitamins and Cofactor Biosynthesis
Organism: Tenuibacillus multivorans CGMCC 1 3442
4 reactions and 2 genes.
The model file names no subsystems; reactions are grouped by the subsystem or pathway that their identifiers have in BiGG, VMH, KEGG or MetaCyc, so a group may be only a fragment of its pathway.

reaction | equation | compartment | EC | gene rule | PMID
HMPK2: Hydroxymethylpyrimidine kinase (CTP) | 4-Amino-5-hydroxymethyl-2-methylpyrimidine + CTP → 4-Amino-2-methyl-5-phosphomethylpyrimidine + CDP + H+ | cytosol | - | WP_093857971.1 | -
HMPK3: Hydroxymethylpyrimidine kinase (UTP) | 4-Amino-5-hydroxymethyl-2-methylpyrimidine + UTP → 4-Amino-2-methyl-5-phosphomethylpyrimidine + H+ + UDP | cytosol | - | WP_093857971.1 | -
HMPK4: Hydroxymethylpyrimidine kinase (GTP) | 4-Amino-5-hydroxymethyl-2-methylpyrimidine + GTP → 4-Amino-2-methyl-5-phosphomethylpyrimidine + GDP + H+ | cytosol | - | WP_093857971.1 | -
PPNCL: Phosphopantothenate-cysteine ligase | D-4'-Phosphopantothenate + CTP + L-Cysteine → N-((R)-4-Phosphopantothenoyl)-L-cysteine + CDP + H+ + Phosphate | cytosol | 6.3.2.5 | WP_093855723.1 | -